One subsystem of EMBL GEMs Rhizobium favelukesii LPU83, a genome-scale metabolic model of Rhizobium favelukesii LPU83: 90 reactions and 132 genes.
The model file names no subsystems; reactions are grouped by the subsystem or pathway that their identifiers have in BiGG, VMH, KEGG or MetaCyc, so a group may be only a fragment of its pathway.

reaction | equation | compartment | EC | gene rule | PMID
2 Phosphoglycolate transport inout via proton symport | H+ [extracellular space] + 2-Phosphoglycolate [extracellular space] ⇌ 2-Phosphoglycolate [cytosol] + H+ [cytosol] | several | - | - | -
3  AMP transport inout via proton symport | 3'-AMP [extracellular space] + H+ [extracellular space] ⇌ H+ [cytosol] + 3'-AMP [cytosol] | several | - | - | -
3  CMP transport in via proton symport | 3'-cmp [extracellular space] + H+ [extracellular space] ⇌ H+ [cytosol] + 3'-cmp [cytosol] | several | - | - | -
Guanosine 3  phsophate transport inout via proton symport | 3'-GMP [extracellular space] + H+ [extracellular space] ⇌ H+ [cytosol] + 3'-GMP [cytosol] | several | - | - | -
3  UMP transport in via proton symport | 3'-UMP [extracellular space] + H+ [extracellular space] ⇌ H+ [cytosol] + 3'-UMP [cytosol] | several | - | - | -
L-alanine transport via ABC system | ATP [cytosol] + H2O [cytosol] + L-Alanine [extracellular space] → ADP [cytosol] + L-Alanine [cytosol] + H+ [cytosol] + Phosphate [cytosol] | several | - | WP_024313938.1 and WP_024315665.1 and WP_024315667.1 and WP_024315668.1 and WP_024316085.1 | -
L-arabinose transport via ABC system | ATP [cytosol] + H2O [cytosol] + L-Arabinose [extracellular space] → ADP [cytosol] + L-Arabinose [cytosol] + H+ [cytosol] + Phosphate [cytosol] | several | 3.6.3.17 | WP_024315191.1 or (WP_024314967.1 and WP_024315191.1 and WP_051166645.1) | -
L asparagine reversible transport via proton symport | L-Asparagine [extracellular space] + H+ [extracellular space] ⇌ L-Asparagine [cytosol] + H+ [cytosol] | several | - | - | -
Butanediol transport inout via proton symport | H+ [extracellular space] + R R 2 3 Butanediol [extracellular space] → H+ [cytosol] + R R 2 3 Butanediol [cytosol] | several | - | - | -
Butanesulfonate transport via ABC system | ATP [cytosol] + H2O [cytosol] + Butanesulfonate [extracellular space] → ADP [cytosol] + H+ [cytosol] + Phosphate [cytosol] + Butanesulfonate [cytosol] | several | - | WP_024315076.1 and WP_024315077.1 and WP_024315078.1 | -
Calcium transport inout via proton antiporter | Calcium [cytosol] + H+ [extracellular space] ⇌ H+ [cytosol] + Calcium [extracellular space] | several | - | WP_024315553.1 or WP_024316520.1 | -
Cadminum transport out via antiport | Cadmium [cytosol] + H+ [extracellular space] + Potassium [extracellular space] → H+ [cytosol] + Potassium [cytosol] + Cadmium [extracellular space] | several | - | - | -
Choline transport via ABC system | ATP [cytosol] + H2O [cytosol] + Choline [extracellular space] → ADP [cytosol] + Choline [cytosol] + H+ [cytosol] + Phosphate [cytosol] | several | - | WP_024316708.1 and WP_024316709.1 and WP_024316710.1 and WP_024316711.1 | -
Choline sulfate transport in via ABC system | ATP [cytosol] + H2O [cytosol] + Choline sulfate [extracellular space] → ADP [cytosol] + H+ [cytosol] + Phosphate [cytosol] + Choline sulfate [cytosol] | several | - | - | -
Citrate transport in via Ni complex | Citrate [extracellular space] + H+ [extracellular space] + Nickel [extracellular space] → Citrate [cytosol] + H+ [cytosol] + Nickel [cytosol] | several | - | - | -
Cobalt (Co+2) transport via diffusion (extracellular to cytoplasm) | Co2+ [cytosol] ⇌ Co2+ [extracellular space] | several | - | WP_024316396.1 | -
Diacetyl transport out via proton antiport | H+ [extracellular space] + Diacetyl [cytosol] → H+ [cytosol] + Diacetyl [extracellular space] | several | - | - | -
D-alanine transport via proton symport | D-Alanine [extracellular space] + H+ [extracellular space] ⇌ D-Alanine [cytosol] + H+ [cytosol] | several | - | WP_024315552.1 | -
Dextrin transport in via proton symport | H+ [extracellular space] + Dextrin [extracellular space] → H+ [cytosol] + Dextrin [cytosol] | several | - | - | -
Ethanesulfonate transport via ABC system | ATP [cytosol] + H2O [cytosol] + Ethanesulfonate [extracellular space] → ADP [cytosol] + H+ [cytosol] + Phosphate [cytosol] + Ethanesulfonate [cytosol] | several | - | WP_024315076.1 and WP_024315077.1 and WP_024315078.1 | -
Iron (II) transport via ABC system | ATP [cytosol] + H2O [cytosol] + Fe2+ [extracellular space] → ADP [cytosol] + Fe2+ [cytosol] + H+ [cytosol] + Phosphate [cytosol] | several | - | WP_024313280.1 | -
Ferric iron uptake, plasma membrane | Fe3+ [extracellular space] → Fe3+ [cytosol] | several | - | - | -
Folate transport via proton simport | H+ [extracellular space] + Folate [extracellular space] ⇌ H+ [cytosol] + Folate [cytosol] | several | - | - | -
D-fructose transport via PEP:Pyr PTS | Phosphoenolpyruvate [cytosol] + D-Fructose [extracellular space] → D-Fructose 1-phosphate [cytosol] + Pyruvate [cytosol] | several | - | WP_007529605.1 or WP_024315285.1 or (WP_007529605.1 and WP_007798031.1 and WP_024317041.1) | -
D-galactose transport via ABC system | ATP [cytosol] + H2O [cytosol] + D-Galactose [extracellular space] → ADP [cytosol] + D-Galactose [cytosol] + H+ [cytosol] + Phosphate [cytosol] | several | 3.6.3.17 | WP_024313250.1 or (WP_024314629.1 and WP_024317189.1 and WP_024318489.1) | -
D-galactonate transport via proton symport, reversible | D-Galactonate [extracellular space] + H+ [extracellular space] ⇌ D-Galactonate [cytosol] + H+ [cytosol] | several | - | - | -
Galactarate transport in via proton symport | H+ [extracellular space] + D Galactarate [extracellular space] → H+ [cytosol] + D Galactarate [cytosol] | several | - | - | -
D galactose transport in via proton symport | D-Galactose [extracellular space] + H+ [extracellular space] → D-Galactose [cytosol] + H+ [cytosol] | several | - | WP_024313593.1 | -
D-glucose transport via ABC system | ATP [cytosol] + H2O [cytosol] + D-Glucose [extracellular space] → ADP [cytosol] + D-Glucose [cytosol] + H+ [cytosol] + Phosphate [cytosol] | several | 3.6.3.17 | (WP_024314629.1 and WP_024317189.1 and WP_024318489.1) or (WP_024318577.1 and WP_024318578.1 and WP_024318637.1) | -
L-glutamine transport via ABC system | ATP [cytosol] + H2O [cytosol] + L-Glutamine [extracellular space] → ADP [cytosol] + L-Glutamine [cytosol] + H+ [cytosol] + Phosphate [cytosol] | several | 3.6.3.21 | (WP_024313312.1 and WP_024313313.1 and WP_024316041.1) or (WP_024314193.1 and WP_024316041.1 and WP_024317524.1) or (WP_024316041.1 and WP_024317510.1 and WP_024318554.1 and WP_040680978.1) | -
L-glutamate transport via ABC system | ATP [cytosol] + H2O [cytosol] + L-Glutamate [extracellular space] → ADP [cytosol] + L-Glutamate [cytosol] + H+ [cytosol] + Phosphate [cytosol] | several | 3.6.3.21 | WP_024316226.1 and WP_024317523.1 | -
Glycine transport via ABC system | ATP [cytosol] + H2O [cytosol] + Glycine [periplasm] → ADP [cytosol] + Glycine [cytosol] + H+ [cytosol] + Phosphate [cytosol] | several | - | WP_024318027.1 and WP_024318028.1 and WP_024318029.1 and WP_024318030.1 | -
Glycine betaine transport via ABC system | ATP [cytosol] + H2O [cytosol] + Glycine betaine [extracellular space] → ADP [cytosol] + Glycine betaine [cytosol] + H+ [cytosol] + Phosphate [cytosol] | several | - | (WP_024315967.1 and WP_024317853.1 and WP_024317856.1) or (WP_024316708.1 and WP_024316709.1 and WP_024316710.1 and WP_024316711.1) | -
Glycine betaine transport via proton symport, reversible | Glycine betaine [extracellular space] + H+ [extracellular space] ⇌ Glycine betaine [cytosol] + H+ [cytosol] | several | - | - | -
Sn-Glycerol 3-phosphate transport via ABC system | ATP [cytosol] + H2O [cytosol] + Glycerol 3-phosphate [extracellular space] → ADP [cytosol] + Glycerol 3-phosphate [cytosol] + H+ [cytosol] + Phosphate [cytosol] | several | 3.6.3.20 | (WP_024314985.1 and WP_024316382.1 and WP_024317190.1) or (WP_024314986.1 and WP_024317757.1 and WP_024317758.1 and WP_024317759.1) | -
Hexanesulfonate transport via ABC system | ATP [cytosol] + H2O [cytosol] + Hexanesulfonate [extracellular space] → ADP [cytosol] + H+ [cytosol] + Phosphate [cytosol] + Hexanesulfonate [cytosol] | several | - | WP_024315076.1 and WP_024315077.1 and WP_024315078.1 | -
Mercury transport | Hg2+ [extracellular space] ⇌ Hg2+ [cytosol] | several | - | - | -
Ydroxyphenylacetate transport in via proton symporter | H+ [extracellular space] + 4-Hydroxyphenylacetate [extracellular space] ⇌ H+ [cytosol] + 4-Hydroxyphenylacetate [cytosol] | several | - | WP_024315586.1 | -
L-isoleucine transport via ABC system | ATP [cytosol] + H2O [cytosol] + L-Isoleucine [extracellular space] → ADP [cytosol] + H+ [cytosol] + L-Isoleucine [cytosol] + Phosphate [cytosol] | several | - | WP_024313938.1 and WP_024315665.1 and WP_024315667.1 and WP_024315668.1 and WP_024316085.1 | -
L isoleucine reversible transport via proton symport | H+ [extracellular space] + L-Isoleucine [extracellular space] ⇌ H+ [cytosol] + L-Isoleucine [cytosol] | several | - | WP_024315628.1 | -
Inositol transport in via ABC transport | ATP [cytosol] + H2O [cytosol] + Myo-Inositol [extracellular space] → ADP [cytosol] + H+ [cytosol] + Myo-Inositol [cytosol] + Phosphate [cytosol] | several | - | WP_024314783.1 and WP_024314784.1 and WP_024314785.1 and WP_024317931.1 | -
Inositol transport in via proton symport | H+ [extracellular space] + Myo-Inositol [extracellular space] ⇌ H+ [cytosol] + Myo-Inositol [cytosol] | several | - | - | -
Isethionate transport via ABC system | ATP [cytosol] + H2O [cytosol] + Isethionate [extracellular space] → ADP [cytosol] + H+ [cytosol] + Phosphate [cytosol] + Isethionate [cytosol] | several | - | WP_024315076.1 and WP_024315077.1 and WP_024315078.1 | -
Potassium transport via uniport (facilitated diffusion) | Potassium [extracellular space] → Potassium [cytosol] | several | - | WP_024313115.1 | -
Lactose transport via ABC system (import) | ATP [cytosol] + H2O [cytosol] + Lactose [extracellular space] → ADP [cytosol] + H+ [cytosol] + Lactose [cytosol] + Phosphate [cytosol] | several | - | (WP_024313374.1 and WP_024313375.1 and WP_024313376.1) or (WP_024314967.1 and WP_024316631.1 and WP_024316633.1) | -
L-leucine transport via ABC system | ATP [cytosol] + H2O [cytosol] + L-Leucine [extracellular space] → ADP [cytosol] + H+ [cytosol] + L-Leucine [cytosol] + Phosphate [cytosol] | several | - | WP_024313938.1 and WP_024315665.1 and WP_024315667.1 and WP_024315668.1 and WP_024316085.1 | -
L leucine reversible transport via proton symport | H+ [extracellular space] + L-Leucine [extracellular space] ⇌ H+ [cytosol] + L-Leucine [cytosol] | several | - | WP_024315628.1 | -
L LACt3 | L-Lactate [cytosol] + H+ [extracellular space] → H+ [cytosol] + L-Lactate [extracellular space] | several | - | WP_024318538.1 | -
L lysine transport out via proton antiport reversible | L-Lysine [cytosol] + H+ [extracellular space] → H+ [cytosol] + L-Lysine [extracellular space] | several | - | WP_024316456.1 | -
Maltose transport via ABC system | ATP [cytosol] + H2O [cytosol] + Maltose [extracellular space] → ADP [cytosol] + H+ [cytosol] + Maltose [cytosol] + Phosphate [cytosol] | several | 3.6.3.19 | (WP_024314629.1 and WP_024317189.1 and WP_024318489.1) or (WP_024314629.1 and WP_024318489.1 and WP_040680866.1) or (WP_024314629.1 and WP_024318489.1 and WP_051166667.1) or (WP_024315962.1 and WP_024315963.1 and WP_051166645.1) or (WP_024318577.1 and WP_024318578.1 and WP_024318637.1) | -
MALTHPabc | ATP [cytosol] + H2O [cytosol] + Maltoheptaose [extracellular space] → ADP [cytosol] + H+ [cytosol] + Maltoheptaose [cytosol] + Phosphate [cytosol] | several | - | WP_024318577.1 and WP_024318578.1 and WP_024318637.1 | -
Maltotriose transport via ABC system | ATP [cytosol] + H2O [cytosol] + Maltotriose [extracellular space] → ADP [cytosol] + H+ [cytosol] + Maltotriose [cytosol] + Phosphate [cytosol] | several | 3.6.3 | WP_024314629.1 and WP_024317189.1 and WP_024318489.1 | -
Mannotetraose transport via ABC transporter | ATP [cytosol] + H2O [cytosol] + Mannotetraose [extracellular space] → ADP [cytosol] + H+ [cytosol] + Phosphate [cytosol] + Mannotetraose [cytosol] | several | - | - | -
Melibiose transport via ABC system (import) | ATP [cytosol] + H2O [cytosol] + Melibiose [extracellular space] → ADP [cytosol] + H+ [cytosol] + Melibiose [cytosol] + Phosphate [cytosol] | several | - | WP_024314629.1 and WP_024317189.1 and WP_024318489.1 | -
L-methionine transport via ABC system | ATP [cytosol] + H2O [cytosol] + L-Methionine [extracellular space] → ADP [cytosol] + H+ [cytosol] + L-Methionine [cytosol] + Phosphate [cytosol] | several | - | WP_024314578.1 and WP_024314579.1 and WP_024314580.1 | -
Magnesium transport in/out via permease (no H+) | Magnesium [extracellular space] → Magnesium [cytosol] | several | - | WP_024313738.1 or WP_024314270.1 or WP_024314789.1 or WP_024316396.1 | -
Manganese transport in via proton symport | H+ [extracellular space] + Mn2+ [extracellular space] → H+ [cytosol] + Mn2+ [cytosol] | several | - | WP_024314295.1 or WP_024316409.1 | -
Methanesulfonate transport via ABC system | ATP [cytosol] + H2O [cytosol] + Methanesulfonate [extracellular space] → ADP [cytosol] + H+ [cytosol] + Methanesulfonate [cytosol] + Phosphate [cytosol] | several | - | WP_024315076.1 and WP_024315077.1 and WP_024315078.1 | -
O-antigen unit (O5) translocase | H+ [periplasm] + Undecaprenyl diphosphate galactose-rhamnose-mannose-abequose-acetyl [cytosol] → H+ [cytosol] + Undecaprenyl diphosphate galactose-rhamnose-mannose-abequose-acetyl [periplasm] | several | - | - | -
O-antigen unit (O5) translocase | Undecaprenyl diphosphate galactose-rhamnose-mannose-abequose-acetyl [periplasm] → Undecaprenyl diphosphate galactose-rhamnose-mannose-abequose-acetyl [extracellular space] | several | - | - | -
Pdima translocase | Phthiocerol dimycocerosate A (Mtb) [cytosol] → Phthiocerol dimycocerosate A (Mtb) [extracellular space] | several | - | - | -
L phenylalanine reversible transport via proton symport | H+ [extracellular space] + L-Phenylalanine [extracellular space] ⇌ H+ [cytosol] + L-Phenylalanine [cytosol] | several | - | WP_024315628.1 | -
Phosphate transport via ABC system | ATP [cytosol] + H2O [cytosol] + Phosphate [extracellular space] → ADP [cytosol] + H+ [cytosol] + 2 Phosphate [cytosol] | several | 3.6.3.27 | WP_024318299.1 or (WP_024318299.1 and WP_024318301.1 and WP_024318302.1 and WP_037069030.1) | -
Phosphate transport in/out via three Na+ symporter | 3 Sodium [extracellular space] + Phosphate [extracellular space] → 3 Sodium [cytosol] + Phosphate [cytosol] | several | - | WP_024313890.1 | -
L-proline transport via ABC system | ATP [cytosol] + H2O [cytosol] + L-Proline [extracellular space] → ADP [cytosol] + H+ [cytosol] + Phosphate [cytosol] + L-Proline [cytosol] | several | - | WP_024315967.1 and WP_024317853.1 and WP_024317856.1 | -
Putrescine transport via ABC system | ATP [cytosol] + H2O [cytosol] + Putrescine [extracellular space] → ADP [cytosol] + H+ [cytosol] + Phosphate [cytosol] + Putrescine [cytosol] | several | 3.6.3.31 | (WP_024312968.1 and WP_024312969.1 and WP_024312970.1 and WP_024312971.1) or (WP_024313664.1 and WP_024315016.1 and WP_024318742.1 and WP_024318743.1) or (WP_024314918.1 and WP_024314919.1 and WP_024314920.1 and WP_024314921.1) | -
D-ribose transport via ABC system | ATP [cytosol] + H2O [cytosol] + D-Ribose [extracellular space] → ADP [cytosol] + H+ [cytosol] + Phosphate [cytosol] + D-Ribose [cytosol] | several | 3.6.3.17 | (WP_024313249.1 and WP_024315597.1 and WP_024316702.1) or (WP_024318577.1 and WP_024318578.1 and WP_024318637.1) or (WP_024314850.1 and WP_024314851.1 and WP_024314852.1 and WP_024314853.1) | -
L-rhamnose transport (ATP-dependent) | ATP [cytosol] + H2O [cytosol] + L-Rhamnose [extracellular space] → ADP [cytosol] + H+ [cytosol] + Phosphate [cytosol] + L-Rhamnose [cytosol] | several | - | WP_024314384.1 and WP_024314385.1 and WP_024314386.1 and WP_024315356.1 and WP_024315357.1 | -
SKMt2 | H+ [extracellular space] + Shikimate [extracellular space] ⇌ H+ [cytosol] + Shikimate [cytosol] | several | - | WP_024313615.1 | -
Sulfate transport in via proton symport | H+ [extracellular space] + Sulfate [extracellular space] → H+ [cytosol] + Sulfate [cytosol] | several | - | WP_024314196.1 | -
Spermidine transport via ABC system | ATP [cytosol] + H2O [cytosol] + Spermidine [extracellular space] → ADP [cytosol] + H+ [cytosol] + Phosphate [cytosol] + Spermidine [cytosol] | several | 3.6.3.31 | (WP_024313664.1 and WP_024315016.1 and WP_024318742.1 and WP_024318743.1) or (WP_024314918.1 and WP_024314919.1 and WP_024314920.1 and WP_024314921.1) | -
Sulfur diffusion | Sulfur [extracellular space] ⇌ Sulfur [cytosol] | several | - | none (spontaneous) | -
Sucrose transport via PEP:Pyr PTS | Phosphoenolpyruvate [cytosol] + Sucrose [extracellular space] → Pyruvate [cytosol] + Sucrose 6-phosphate [cytosol] | several | - | - | -
Sucrose ABC transporter (periplasm) | ATP [cytosol] + H2O [cytosol] + Sucrose [periplasm] → ADP [cytosol] + H+ [cytosol] + Phosphate [cytosol] + Sucrose [cytosol] | several | - | WP_024312987.1 and WP_024312988.1 and WP_024312989.1 and WP_024318492.1 | -
Sulfoacetate transport via ABC system | ATP [cytosol] + H2O [cytosol] + Sulfoacetate [extracellular space] → ADP [cytosol] + H+ [cytosol] + Phosphate [cytosol] + Sulfoacetate [cytosol] | several | - | WP_024315076.1 and WP_024315077.1 and WP_024315078.1 | -
Sulfate transport via ABC system | ATP [cytosol] + H2O [cytosol] + Sulfate [extracellular space] → ADP [cytosol] + H+ [cytosol] + Phosphate [cytosol] + Sulfate [cytosol] | several | 3.6.3.25 | WP_024316536.1 | -
Tartrate/succinate antiporter | Succinate [cytosol] + L-tartrate [extracellular space] ⇌ L-tartrate [cytosol] + Succinate [extracellular space] | several | - | - | -
Taurine transport via ABC system | ATP [cytosol] + H2O [cytosol] + Taurine [extracellular space] → ADP [cytosol] + H+ [cytosol] + Phosphate [cytosol] + Taurine [cytosol] | several | 3.6.3.36 | WP_024315076.1 and WP_024315077.1 and WP_024315078.1 | -
Thiamine transport via ABC system | ATP [cytosol] + H2O [cytosol] + Thiamin [extracellular space] → ADP [cytosol] + H+ [cytosol] + Phosphate [cytosol] + Thiamin [cytosol] | several | - | WP_024313338.1 and WP_024313339.1 and WP_029709898.1 | -
Trehalose  transport via ABC system | ATP [cytosol] + H2O [cytosol] + Trehalose [extracellular space] → ADP [cytosol] + H+ [cytosol] + Phosphate [cytosol] + Trehalose [cytosol] | several | - | WP_024318577.1 and WP_024318578.1 and WP_024318637.1 | -
L tryptophan reversible transport via proton symport | H+ [extracellular space] + L-Tryptophan [extracellular space] ⇌ H+ [cytosol] + L-Tryptophan [cytosol] | several | - | WP_024315628.1 | -
Thiosulfate transport via ABC system | ATP [cytosol] + H2O [cytosol] + Thiosulfate [extracellular space] → ADP [cytosol] + H+ [cytosol] + Phosphate [cytosol] + Thiosulfate [cytosol] | several | 3.6.3.25 | WP_024316536.1 | -
L tyrosine reversible transport via proton symport | H+ [extracellular space] + L-Tyrosine [extracellular space] ⇌ H+ [cytosol] + L-Tyrosine [cytosol] | several | - | WP_024315628.1 | -
Uracil transport in via proton symport | H+ [extracellular space] + Uracil [extracellular space] → H+ [cytosol] + Uracil [cytosol] | several | - | WP_024315324.1 | -
L-valine transport via ABC system | ATP [cytosol] + H2O [cytosol] + L-Valine [extracellular space] → ADP [cytosol] + H+ [cytosol] + Phosphate [cytosol] + L-Valine [cytosol] | several | - | WP_024313938.1 and WP_024315665.1 and WP_024315667.1 and WP_024315668.1 and WP_024316085.1 | -
L valine reversible transport via proton symport | H+ [extracellular space] + L-Valine [extracellular space] ⇌ H+ [cytosol] + L-Valine [cytosol] | several | - | WP_024315628.1 | -
D-xylose transport via ABC system | ATP [cytosol] + H2O [cytosol] + D-Xylose [extracellular space] → ADP [cytosol] + H+ [cytosol] + Phosphate [cytosol] + D-Xylose [cytosol] | several | - | (WP_024315111.1 and WP_024315112.1 and WP_024316704.1) or (WP_024317659.1 and WP_024317666.1 and WP_024317667.1) or (WP_024318577.1 and WP_024318578.1 and WP_024318637.1) or (WP_024314384.1 and WP_024314385.1 and WP_024314386.1 and WP_024315357.1 and WP_029710167.1) | -
D-xylose transport in via proton symport | H+ [extracellular space] + D-Xylose [extracellular space] → H+ [cytosol] + D-Xylose [cytosol] | several | - | WP_024314908.1 | -
Copper transport via ABC system | ATP [cytosol] + H2O [cytosol] + Cu2+ [extracellular space] → ADP [cytosol] + Cu2+ [cytosol] + H+ [cytosol] + Phosphate [cytosol] | several | 3.6.3.4 | - | -
Copper export via ATPase | ATP [cytosol] + Cu2+ [cytosol] + H2O [cytosol] → ADP [cytosol] + H+ [cytosol] + Phosphate [cytosol] + Cu2+ [extracellular space] | several | 3.6.3.4 | WP_024314449.1 or WP_024316887.1 | -

Subsystem: Transport